Ligand: Pag.A19G001233.1.v3.1
Organism: Populus alba x Populus glandulosa

Receptors in cell-cell communication lists:
Pag.A01G001617.2.v3.1: listed by PlantPhoneDB; from orthologs
Pag.A01G002374.8.v3.1: listed by PlantPhoneDB; from orthologs
Pag.A01G002374.9.v3.1: listed by PlantPhoneDB; from orthologs
Pag.A15G000157.1.v3.1: listed by PlantPhoneDB; from orthologs
Pag.A15G000975.1.v3.1: listed by PlantPhoneDB; from orthologs
Pag.A15G000975.2.v3.1: listed by PlantPhoneDB; from orthologs
Pag.B01G002175.8.v3.1: listed by PlantPhoneDB; from orthologs
Pag.B01G002175.9.v3.1: listed by PlantPhoneDB; from orthologs
Pag.B03G001492.1.v3.1: listed by PlantPhoneDB; from orthologs
Pag.B03G001492.2.v3.1: listed by PlantPhoneDB; from orthologs
Pag.B03G001492.4.v3.1: listed by PlantPhoneDB; from orthologs
Pag.B15G000991.1.v3.1: listed by PlantPhoneDB; from orthologs
Pag.B15G000991.2.v3.1: listed by PlantPhoneDB; from orthologs